Organism: Arabidopsis lyrata
Source: PlantRegMap
Method: promoter scan with the factor's binding motif, no further support

Genes with the motif in their promoter (704):
311676, 312940, 313276, 314206, 314259, 315476, 316772, 317222, 317230, 317232, 317898, 317967, 318060, 319184, 319526, 319606, 319804, 319921, 320059, 320281, 320646, 320698, 321223, 321537, 322596,
322924, 323014, 323016, 323041, 323061, 323063, 323077, 323113, 323341, 323370, 323380, 323529, 326692, 328146, 329351, 330505, 330612, 330841, 330953, 331078, 331242, 331329, 331355, 331395, 332525,
332615, 333130, 333169, 333335, 333518, 334016, 334364, 334563, 334843, 335936, 337334, 337336, 337406, 337670, 337708, 337888, 338284, 338342, 338919, 338947, 339433, 339498, 340534, 340564, 340623,
340841, 342182, 342623, 342808, 343018, 343582, 343665, 344161, 345096, 345516, 346083, 346994, 347510, 347555, 347758, 347815, 347985, 348672, 348799, 348800, 349233, 349716, 350576, 351538, 352229,
352267, 353787, 353788, 354185, 354789, 354934, 355629, 356451, 356632, 356853, 357183, 357513, 357728, 358511, 359003, 359012, 359033, 470140, 470386, 470488, 470494, 470551, 470600, 470604, 470669,
470872, 470881, 471032, 471237, 471266, 471351, 471394, 471458, 471467, 471533, 471689, 471935, 472005, 472010, 472168, 472225, 472262, 472263, 472311, 472312, 472349, 472352, 472615, 472736, 473062,
473173, 473236, 473448, 473557, 473700, 473796, 473866, 474008, 474038, 474043, 474163, 474170, 474200, 474227, 474352, 474640, 474659, 474841, 474855, 474859, 474954, 474999, 475127, 475296, 475417,
475423, 475495, 475586, 475935, 476051, 476148, 476224, 476239, 476598, 476936, 477001, 477281, 477291, 477400, 477488, 477613, 477875, 477906, 478210, 478575, 478721, 479366, 479477, 479538, 479541,
479633, 479746, 479878, 479983, 479996, 480001, 480370, 480402, 480659, 480743, 480913, 480954, 481209, 481211, 481262, 481293, 481321, 482026, 482255, 482625, 482660, 483156, 483165, 483255, 483276,
483933, 484223, 484285, 484606, 484701, 484863, 484935, 485080, 485140, 485226, 485277, 485304, 485308, 485659, 485679, 485693, 485791, 485806, 485810, 486060, 486110, 486449, 486472, 486585, 486624,
486663, 486718, 486972, 487186, 487211, 487420, 487440, 487648, 487659, 487667, 487715, 487791, 487818, 487896, 488115, 488135, 488267, 488347, 488379, 488674, 489097, 489131, 489455, 489456, 489899,
489997, 490068, 490565, 490641, 490642, 490643, 490781, 490984, 491276, 491623, 491802, 491840, 491939, 492269, 492496, 492734, 492872, 492902, 492908, 493171, 493178, 493544, 493692, 493905, 494086,
494129, 494314, 494346, 494385, 494555, 494659, 494684, 494740, 494857, 495214, 495215, 495600, 495732, 495905, 495927, 496203, 496270, 496271, 496379, 496422, 496562, 496623, 497217, 887847, 888244,
888852, 889426, 889815, 889849, 889850, 889852, 890115, 890389, 890769, 890875, 890951, 890991, 891115, 891177, 891304, 891366, 891374, 891488, 891547, 891601, 891726, 892456, 893297, 893741, 894054,
894414, 894442, 894802, 895373, 895453, 895489, 895493, 895565, 895736, 896356, 896359, 896474, 896697, 896937, 896947, 897116, 897251, 897270, 897338, 897462, 897887, 898329, 898595, 898662, 898751,
898752, 899745, 899746, 899849, 899850, 900016, 900120, 900570, 900583, 900854, 901205, 902192, 902410, 903118, 903960, 904015, 904328, 905056, 905355, 905388, 905453, 905580, 905626, 905663, 905807,
905989, 906319, 906322, 906745, 907056, 907173, 907330, 907445, 907495, 907496, 907919, 907929, 908032, 908730, 908907, 909036, 909682, 909736, 909881, 910348, 910483, 911261, 911955, 912062, 912705,
912893, 913385, 913423, 913798, 914229, 914329, 914834, 915018, 915119, 915316, 915422, 915603, 915786, 915934, 916237, 917019, 917052, 917562, 917571, 917959, 918482, 918675, 919443, 919481, 919540,
919695, 919817, 919838, 919851, 919976, 920119, 920124, 920128, 920137, 920320, 920743, 920884, 921192, 921440, 921475, 921649, 921650, 921924, 922010, 922294, 922296, 922306, 922509, 922564, 922626,
922868, 923008, 923038, 923105, 923245, 923365, 923384, 923620, 924089, 924411, 924414, 924422, 924652, 924700, 924701, 924783, 924871, 925113, 925746, 925942, 925982, 926241, 926242, 926419, 926422,
926423, 926438, 926439, 926585, 926592, 926593, 926773, 926787, 926926, 927239, 927253, 927655, 927870, 927998, 928336, 928781, 928850, 929248, 929589, 929678, 929843, 929977, 930066, 930217, 930281,
930412, 930435, 930450, 930528, 930559, 930567, 930649, 930658, 930712, 930713, 930722, 930779, 930808, 931249, 931706, 931791, 931792, 931834, 931863, 931957, 931965, 932028, 932118, 932406, 932431,
932456, 932623, 932931, 932982, 933030, 933102, 933306, 933399, 933555, 933830, 933831, 933837, 933887, 933952, 933988, 934018, 934391, 934420, 934439, 934787, 934805, 934977, 935024, 935280, 935481,
935557, 935947, 935949, 935972, 935996, 936633, 936721, 936963, 936968, 937038, 937085, 937227, 937299, 937728, 937952, 938128, 938199, 938330, 938492, 938640, 938735, 938818, 939202, 939229, 939278,
939349, 939663, 939716, 939867, 939954, 940349, 940424, 940438, 940457, 940531, 940588, 940653, 940758, 940863, 941288, 941373, 941495, 941784, 941785, 941786, 941803, 942413, 942536, 942545, 942806,
942918, 943004, 943016, 943214, 943335, 943349, 943377, 943386, 943395, 943443, 943476, 943703, 943961, 944345, 944631, 944635, 944744, 944897, 945132, 945453, 945805, 945942, 946222, 946223, 946489,
946604, 946644, 946820, 946999, 947013, 947028, 947103, 947434, 947471, 947562, 947750, 947860, 947874, 947904, 947990, 948060, 948101, 948102, 948180, 948397, 948502, 948686, 948747, 948892, 948899,
948943, 949064, 949105, 949173, 949233, 949298, 949381, 949548, 949561, 949587, 949615, 949697, 949822, 950088, 950326, 950538, 951178, 951664, 951776, 951805, 951982, 952007, 952122, 952164, 952312,
952380, 952400, 952586, 952616

Regulon: 908056 targets
